Pathway: Pinene, camphor and geraniol degradation - Bradyrhizobium zaerense LLZ17
KEGG pathway bral00907
Organism: Bradyrhizobium zaerense LLZ17
Genes are placed on KEGG's reference pathway by orthology. The organism may not use every step.
Only part of this genome's gene assignments is listed here.
Class: Metabolism > Metabolism of terpenoids and polyketides

Reactions:
  3-Hydroxy-3-(4-methylpent-3-en-1-yl)glutaryl-CoA => 7-Methyl-3-oxo-6-octenoyl-CoA. 3-Hydroxy-3-(4-methylpent-3-en-1-yl)glutaryl-CoA <=> 7-Methyl-3-oxo-6-octenoyl-CoA + Acetate (R08090, EC 4.1.3.4). Catalysed by hydroxymethylglutaryl-CoA lyase: AB8Z38_07135.
